# Chromatin organisation > post-translational histone modification > histone methylation > lysine methylation > COMPASS histone trimethylation complex

Organism: Chenopodium quinoa
Source: MapMan bin assignment (MapMan store resource 546)

Chromatin organisation > post-translational histone modification > histone methylation > lysine methylation > COMPASS histone trimethylation complex > component ASH2 (2):
- aur62019327-ra
- aur62000146-ra

Chromatin organisation > post-translational histone modification > histone methylation > lysine methylation > COMPASS histone trimethylation complex > component RBL (2):
aur62001320-ra aur62025703-ra

Chromatin organisation > post-translational histone modification > histone methylation > lysine methylation > COMPASS histone trimethylation complex > component WDR5 (2):
- aur62000261-ra
- aur62006609-ra

Chromatin organisation > post-translational histone modification > histone methylation > lysine methylation > COMPASS histone trimethylation complex > auxiliary component S2Lb (2):
- aur62003374-ra
- aur62029456-ra

Identifier: 12.3.1.1.1
Parent bin: Chromatin organisation > post-translational histone modification > histone methylation > lysine methylation
Child terms with annotated genes: Chromatin organisation > post-translational histone modification > histone methylation > lysine methylation > COMPASS histone trimethylation complex > component ASH2 (2); Chromatin organisation > post-translational histone modification > histone methylation > lysine methylation > COMPASS histone trimethylation complex > component RBL (2); Chromatin organisation > post-translational histone modification > histone methylation > lysine methylation > COMPASS histone trimethylation complex > component WDR5 (2); Chromatin organisation > post-translational histone modification > histone methylation > lysine methylation > COMPASS histone trimethylation complex > auxiliary component S2Lb (2)
